Oxidoreductases: acting on iron-sulfur proteins as donors (EC 1.18) in the metabolic network rhea_PSEAE of Pseudomonas aeruginosa (strain ATCC 15692 / DSM 22644 / CIP 104116 / JCM 14847 / LMG 12228 / 1C / PRS 101 / PAO1)

- rubredoxin--NAD(+) reductase: 2 reduced [rubredoxin] + NAD(+) <=> 2 oxidized [rubredoxin] + NADH [generic compartment 1]. Genes: PA5349. EC 1.18.1.1
- ferredoxin--NADP(+) reductase: 2 oxidized [2Fe-2S]-[ferredoxin] + NADPH <=> 2 reduced [2Fe-2S]-[ferredoxin] + NADP(+) [generic compartment 1]. Genes: fpr. EC 1.18.1.2
